7,8-dihydroneopterin triphosphate biosynthesis in Phreatobacter cathodiphilus

Class: Cofactor biosynthesis. Proteins placed by automatic annotation (unreviewed entries).

Sub-pathway: 7,8-dihydroneopterin triphosphate from GTP
Step 1 of 1: GTP cyclohydrolase I (EC 3.5.4.16). Genes: folE (C6569_05595, A0A2S0N8W3)
  GTP + H2O = 7,8-dihydroneopterin 3'-triphosphate + formate + H(+) [RHEA:17473]
